EMBL GEMs Treponema putidum OMZ 758: Arginine and proline metabolism
Organism: Treponema putidum OMZ 758
12 reactions and 11 genes.
The model file names no subsystems; reactions are grouped by the subsystem or pathway that their identifiers have in BiGG, VMH, KEGG or MetaCyc, so a group may be only a fragment of its pathway.

1. Aminopeptidase (pro-gly)
   H2O + L-Prolinylglycine → Glycine + L-Proline  (cytosol)
   Genes: WP_044978208.1 or WP_044978845.1

2. Carbamoyl-phosphate synthase (glutamine-hydrolysing), EC 6.3.5.5
   2 ATP + L-Glutamine + H2O + Bicarbonate → 2 ADP + Carbamoyl phosphate + L-Glutamate + 2 H+ + Phosphate  (cytosol)
   Genes: WP_044977336.1

3. Ornithine carbamoyltransferase, EC 2.1.3.3
   Carbamoyl phosphate + Ornithine ⇌ L-Citrulline + H+ + Phosphate  (cytosol)
   Genes: WP_044977432.1

4. 2-keto-4-methylthiobutyrate transamination, EC 2.6.1.5, 2.6.1.57
   L-Glutamate + 2-keto-4-methylthiobutyrate → 2-Oxoglutarate + L-Methionine  (cytosol)
   Genes: WP_044977289.1

5. Putrescine Transaminase, EC 2.6.1.82
   2-Oxoglutarate + Putrescine → 4-Aminobutanal + L-Glutamate  (cytosol)

6. Aminobutyraldehyde dehydrogenase, EC 1.2.1.3
   4-Aminobutanal + H2O + NAD+ → 4-Aminobutanoate + 2 H+ + NADH  (cytosol)
   Genes: WP_044977457.1 or WP_044978534.1

7. 5-methylthioribose kinase, EC 2.7.1.100
   5-Methylthio-D-ribose + ATP → ADP + H+ + 5-Methylthio-5-deoxy-D-ribose 1-phosphate  (cytosol)
   Genes: WP_044978715.1

8. 5-methylthioribose-1-phosphate isomerase, EC 5.3.1.23
   5-Methylthio-5-deoxy-D-ribose 1-phosphate ⇌ 5-Methylthio-5-deoxy-D-ribulose 1-phosphate  (cytosol)
   Genes: WP_044979266.1

9. 5-Methylthio-5-deoxy-D-ribulose 1-phosphate dehydratase, EC 4.2.1.109
   5-Methylthio-5-deoxy-D-ribulose 1-phosphate → H2O + 2,3-diketo-5-methylthio-1-phosphopentane  (cytosol)

10. 2 3 diketo 5 methylthio 1 phosphopentane degradation reaction
   3 H2O + 2,3-diketo-5-methylthio-1-phosphopentane → Formate + 6 H+ + Phosphate + 2-keto-4-methylthiobutyrate  (cytosol)

11. Ornithine cyclodeaminase, EC 4.3.1.12
   Ornithine → Ammonium + L-Proline  (cytosol)
   Genes: WP_044978486.1

12. Ornithine Decarboxylase, EC 4.1.1.17
   H+ + Ornithine → CO2 + Putrescine  (cytosol)
   Genes: WP_044978914.1

Genes: WP_044977457.1, WP_044978534.1, WP_044978208.1, WP_044978845.1, WP_044977336.1, WP_044979266.1, WP_044978715.1, WP_044977432.1, WP_044978486.1, WP_044978914.1, WP_044977289.1